16bestgem Undaria pinnatifida: D-galactose degradation I (Leloir pathway)
Organism: Undaria pinnatifida
4 reactions and 21 genes.

1. D-galactose 1-epimerase (ALDOSE1EPIM-RXN)
   β-D-galactopyranose <=> α-D-galactopyranose  (cytosol)
   Genes: (UNPIN0279CG0190) or (UNPIN0554CG0030)

2. ATP:D-galactose 1-phosphotransferase (GALACTOKIN-RXN)
   α-D-galactopyranose + ATP <=> H+ + α-D-galactose 1-phosphate + ADP  (cytosol)
   Genes: (UNPIN0152CG0240) or (UNPIN0167CG0160) or (UNPIN0013CG0650) or (UNPIN1005CG0120) or (UNPIN0981CG0060 and UNPIN3271CG0020 and UNPIN0157CG0080) or (UNPIN0167CG0160 and UNPIN0152CG0240) or (UNPIN0013CG0660 and UNPIN0013CG0650) or (UNPIN0013CG0660) or (UNPIN0981CG0060) or (UNPIN3271CG0020) or (UNPIN0384CG0090)

3. phosphoglucomutase (PHOSPHOGLUCMUT-RXN)
   α-D-glucopyranose 1-phosphate <=> D-glucopyranose 6-phosphate  (cytosol)
   Genes: (UNPIN0584CG0030) or (UNPIN0354CG0180) or (UNPIN0421CG0040) or (UNPIN2665CG0030) or (UNPIN0767CG0040) or (UNPIN0032CG0370) or (UNPIN0407CG0020)

4. UDPglucose 4-epimerase (UDPGLUCEPIM-RXN)
   UDP-α-D-glucose <=> UDP-α-D-galactose  (cytosol)
   Genes: (UNPIN0434CG0030) or (UNPIN2308CG0020 and UNPIN0139CG0140) or (UNPIN0434CG0030 and UNPIN2308CG0020 and UNPIN0139CG0140)

Genes: UNPIN0279CG0190, UNPIN0554CG0030, UNPIN0152CG0240, UNPIN0167CG0160, UNPIN0013CG0650, UNPIN1005CG0120, UNPIN0981CG0060, UNPIN3271CG0020, UNPIN0157CG0080, UNPIN0013CG0660, UNPIN0384CG0090, UNPIN0584CG0030, UNPIN0354CG0180, UNPIN0421CG0040, UNPIN2665CG0030, UNPIN0767CG0040, UNPIN0032CG0370, UNPIN0407CG0020, UNPIN0434CG0030, UNPIN2308CG0020, UNPIN0139CG0140